LOC103844616 targets
Brassica rapa, PlantRegMap

Genes with the motif in their promoter (825):
LOC103827516, LOC103827547, LOC103827564, LOC103827653, LOC103827684, LOC103827687, LOC103827693, LOC103827741, LOC103827882, LOC103827910, LOC103827973, LOC103828008, LOC103828037, LOC103828039, LOC103828067, LOC103828179, LOC103828337, LOC103828354, LOC103828412, LOC103828430, LOC103828545, LOC103828624, LOC103828696, LOC103828711, LOC103828879,
LOC103828901, LOC103828933, LOC103829070, LOC103829299, LOC103829373, LOC103829396, LOC103829397, LOC103829475, LOC103829733, LOC103829737, LOC103829771, LOC103829781, LOC103829840, LOC103829972, LOC103830034, LOC103830127, LOC103830241, LOC103830254, LOC103830309, LOC103830325, LOC103830381, LOC103830402, LOC103830413, LOC103830469, LOC103830560,
LOC103830562, LOC103830603, LOC103830613, LOC103830664, LOC103830718, LOC103830747, LOC103830784, LOC103830871, LOC103830888, LOC103830938, LOC103830962, LOC103831008, LOC103831146, LOC103831151, LOC103831218, LOC103831269, LOC103831509, LOC103831512, LOC103831543, LOC103831634, LOC103831638, LOC103831671, LOC103831861, LOC103831912, LOC103831975,
LOC103832003, LOC103832251, LOC103832381, LOC103832385, LOC103832456, LOC103832505, LOC103832529, LOC103832532, LOC103832751, LOC103832791, LOC103832821, LOC103832835, LOC103832845, LOC103832861, LOC103832888, LOC103832943, LOC103832947, LOC103832967, LOC103833021, LOC103833022, LOC103833124, LOC103833137, LOC103833231, LOC103833237, LOC103833238,
LOC103833275, LOC103833405, LOC103833416, LOC103833465, LOC103833468, LOC103833558, LOC103833560, LOC103833580, LOC103833609, LOC103833660, LOC103833949, LOC103834061, LOC103834114, LOC103834131, LOC103834150, LOC103834201, LOC103834234, LOC103834273, LOC103834286, LOC103834305, LOC103834329, LOC103834337, LOC103834409, LOC103834447, LOC103834522,
LOC103834618, LOC103834676, LOC103834689, LOC103834824, LOC103834846, LOC103834868, LOC103834870, LOC103834939, LOC103834940, LOC103834953, LOC103834955, LOC103834963, LOC103835033, LOC103835041, LOC103835101, LOC103835130, LOC103835157, LOC103835320, LOC103835359, LOC103835375, LOC103835412, LOC103835444, LOC103835472, LOC103835484, LOC103835532,
LOC103835603, LOC103835616, LOC103835651, LOC103835750, LOC103835752, LOC103835836, LOC103835931, LOC103835974, LOC103836023, LOC103836104, LOC103836118, LOC103836119, LOC103836120, LOC103836180, LOC103836189, LOC103836198, LOC103836238, LOC103836388, LOC103836401, LOC103836459, LOC103836497, LOC103836564, LOC103836566, LOC103836585, LOC103836663,
LOC103836677, LOC103836688, LOC103836724, LOC103836762, LOC103836855, LOC103836903, LOC103836924, LOC103836974, LOC103837123, LOC103837148, LOC103837150, LOC103837200, LOC103837381, LOC103837407, LOC103837410, LOC103837515, LOC103837558, LOC103837573, LOC103837668, LOC103837805, LOC103837880, LOC103838118, LOC103838121, LOC103838157, LOC103838189,
LOC103838220, LOC103838221, LOC103838228, LOC103838353, LOC103838397, LOC103838405, LOC103838436, LOC103838556, LOC103838557, LOC103838681, LOC103838682, LOC103838760, LOC103838837, LOC103838964, LOC103839037, LOC103839054, LOC103839071, LOC103839256, LOC103839257, LOC103839269, LOC103839286, LOC103839287, LOC103839372, LOC103839373, LOC103839527,
LOC103839535, LOC103839556, LOC103839575, LOC103839621, LOC103839652, LOC103839740, LOC103839845, LOC103839851, LOC103839993, LOC103840004, LOC103840033, LOC103840123, LOC103840159, LOC103840201, LOC103840236, LOC103840239, LOC103840282, LOC103840296, LOC103840318, LOC103840331, LOC103840406, LOC103840441, LOC103840464, LOC103840512, LOC103840615,
LOC103840711, LOC103840771, LOC103840791, LOC103840839, LOC103840910, LOC103840912, LOC103840927, LOC103840956, LOC103840957, LOC103841016, LOC103841048, LOC103841060, LOC103841152, LOC103841190, LOC103841245, LOC103841302, LOC103841303, LOC103841392, LOC103841441, LOC103841648, LOC103841687, LOC103841980, LOC103841987, LOC103842232, LOC103842303,
LOC103842448, LOC103842502, LOC103842577, LOC103842675, LOC103842714, LOC103842785, LOC103842827, LOC103842873, LOC103842893, LOC103842897, LOC103842967, LOC103842985, LOC103843023, LOC103843057, LOC103843059, LOC103843083, LOC103843484, LOC103843573, LOC103843641, LOC103843669, LOC103843793, LOC103843811, LOC103843865, LOC103843899, LOC103843900,
LOC103843937, LOC103843938, LOC103843988, LOC103844006, LOC103844038, LOC103844083, LOC103844089, LOC103844224, LOC103844342, LOC103844344, LOC103844533, LOC103844560, LOC103844644, LOC103844682, LOC103844685, LOC103844713, LOC103844753, LOC103844930, LOC103844949, LOC103844961, LOC103844968, LOC103845010, LOC103845214, LOC103845318, LOC103845377,
LOC103845391, LOC103845393, LOC103845533, LOC103845535, LOC103845544, LOC103845610, LOC103845636, LOC103845637, LOC103845638, LOC103845737, LOC103845777, LOC103845786, LOC103845793, LOC103846147, LOC103846200, LOC103846210, LOC103846266, LOC103846320, LOC103846394, LOC103846433, LOC103846456, LOC103846589, LOC103846604, LOC103846666, LOC103846698,
LOC103846708, LOC103846767, LOC103846780, LOC103846918, LOC103846936, LOC103847169, LOC103847337, LOC103847365, LOC103847371, LOC103847415, LOC103847438, LOC103847528, LOC103847652, LOC103847738, LOC103847777, LOC103847986, LOC103848097, LOC103848103, LOC103848211, LOC103848467, LOC103848586, LOC103848723, LOC103848823, LOC103848837, LOC103848880,
LOC103848891, LOC103849294, LOC103849329, LOC103849437, LOC103849501, LOC103849567, LOC103849576, LOC103849586, LOC103849638, LOC103849665, LOC103849800, LOC103849803, LOC103849815, LOC103849968, LOC103850001, LOC103850008, LOC103850010, LOC103850027, LOC103850189, LOC103850205, LOC103850336, LOC103850341, LOC103850485, LOC103850504, LOC103850525,
LOC103850690, LOC103850790, LOC103850897, LOC103850966, LOC103850976, LOC103851032, LOC103851035, LOC103851124, LOC103851163, LOC103851219, LOC103851255, LOC103851278, LOC103851280, LOC103851282, LOC103851298, LOC103851306, LOC103851518, LOC103851592, LOC103851605, LOC103851851, LOC103851852, LOC103851926, LOC103851974, LOC103852051, LOC103852085,
LOC103852163, LOC103852167, LOC103852198, LOC103852204, LOC103852305, LOC103852365, LOC103852415, LOC103852509, LOC103852521, LOC103852570, LOC103852599, LOC103852603, LOC103852751, LOC103852855, LOC103852869, LOC103852871, LOC103853033, LOC103853061, LOC103853101, LOC103853292, LOC103853309, LOC103853413, LOC103853445, LOC103853454, LOC103853479,
LOC103853544, LOC103853769, LOC103853791, LOC103853878, LOC103853879, LOC103854031, LOC103854102, LOC103854245, LOC103854256, LOC103854272, LOC103854302, LOC103854340, LOC103854528, LOC103854697, LOC103854777, LOC103854799, LOC103854849, LOC103854958, LOC103854973, LOC103855003, LOC103855098, LOC103855123, LOC103855124, LOC103855160, LOC103855525,
LOC103855546, LOC103855590, LOC103855778, LOC103855794, LOC103855907, LOC103855911, LOC103855914, LOC103855917, LOC103856006, LOC103856026, LOC103856044, LOC103856153, LOC103856227, LOC103856265, LOC103856288, LOC103856289, LOC103856292, LOC103856335, LOC103856496, LOC103856504, LOC103856574, LOC103856701, LOC103856739, LOC103856772, LOC103856861,
LOC103856908, LOC103856929, LOC103856987, LOC103857021, LOC103857156, LOC103857175, LOC103857354, LOC103857378, LOC103857457, LOC103857600, LOC103857706, LOC103857761, LOC103857781, LOC103857906, LOC103857983, LOC103858203, LOC103858279, LOC103858368, LOC103858428, LOC103858467, LOC103858468, LOC103858505, LOC103858588, LOC103858652, LOC103858730,
LOC103858759, LOC103858768, LOC103858874, LOC103858886, LOC103858921, LOC103858925, LOC103859066, LOC103859157, LOC103859173, LOC103859237, LOC103859344, LOC103859529, LOC103859560, LOC103859624, LOC103859734, LOC103859799, LOC103859807, LOC103859860, LOC103859900, LOC103859946, LOC103859993, LOC103860019, LOC103860027, LOC103860029, LOC103860054,
LOC103860102, LOC103860234, LOC103860301, LOC103860340, LOC103860377, LOC103860437, LOC103860464, LOC103860474, LOC103860515, LOC103860517, LOC103860592, LOC103860614, LOC103860656, LOC103860703, LOC103860705, LOC103860709, LOC103860712, LOC103860722, LOC103860745, LOC103860790, LOC103860791, LOC103861043, LOC103861217, LOC103861240, LOC103861250,
LOC103861257, LOC103861405, LOC103861435, LOC103861448, LOC103861449, LOC103861459, LOC103861496, LOC103861709, LOC103861729, LOC103861749, LOC103861891, LOC103861892, LOC103862068, LOC103862073, LOC103862136, LOC103862240, LOC103862274, LOC103862398, LOC103862419, LOC103862483, LOC103862591, LOC103862609, LOC103862614, LOC103862772, LOC103862810,
LOC103862821, LOC103862841, LOC103862848, LOC103862886, LOC103862967, LOC103863004, LOC103863031, LOC103863116, LOC103863117, LOC103863175, LOC103863184, LOC103863268, LOC103863276, LOC103863759, LOC103863900, LOC103864019, LOC103864131, LOC103864151, LOC103864205, LOC103864274, LOC103864290, LOC103864336, LOC103864502, LOC103864506, LOC103864529,
LOC103864559, LOC103864623, LOC103864779, LOC103864883, LOC103864992, LOC103865058, LOC103865082, LOC103865143, LOC103865450, LOC103865467, LOC103865479, LOC103865488, LOC103865544, LOC103865560, LOC103865583, LOC103865640, LOC103865687, LOC103865790, LOC103865885, LOC103865895, LOC103865930, LOC103865945, LOC103865953, LOC103865956, LOC103865988,
LOC103866052, LOC103866157, LOC103866167, LOC103866242, LOC103866257, LOC103866260, LOC103866273, LOC103866281, LOC103866289, LOC103866318, LOC103866323, LOC103866350, LOC103866464, LOC103866487, LOC103866489, LOC103866505, LOC103866686, LOC103866799, LOC103866835, LOC103866857, LOC103866891, LOC103866963, LOC103867059, LOC103867083, LOC103867093,
LOC103867145, LOC103867188, LOC103867216, LOC103867312, LOC103867337, LOC103867504, LOC103867571, LOC103867572, LOC103867730, LOC103867742, LOC103867823, LOC103867953, LOC103867982, LOC103868019, LOC103868048, LOC103868074, LOC103868112, LOC103868296, LOC103868301, LOC103868333, LOC103868405, LOC103868656, LOC103868665, LOC103868748, LOC103868755,
LOC103868786, LOC103868968, LOC103868998, LOC103869085, LOC103869091, LOC103869158, LOC103869180, LOC103869205, LOC103869315, LOC103869317, LOC103869363, LOC103869433, LOC103869455, LOC103869469, LOC103869576, LOC103869702, LOC103869719, LOC103869773, LOC103869817, LOC103869868, LOC103869869, LOC103870004, LOC103870016, LOC103870041, LOC103870079,
LOC103870137, LOC103870174, LOC103870184, LOC103870185, LOC103870188, LOC103870229, LOC103870283, LOC103870287, LOC103870300, LOC103870308, LOC103870309, LOC103870367, LOC103870394, LOC103870395, LOC103870396, LOC103870398, LOC103870559, LOC103870627, LOC103870710, LOC103870711, LOC103870712, LOC103870713, LOC103870773, LOC103870843, LOC103870937,
LOC103871063, LOC103871184, LOC103871230, LOC103871275, LOC103871306, LOC103871340, LOC103871370, LOC103871400, LOC103871402, LOC103871445, LOC103871792, LOC103871843, LOC103871850, LOC103871967, LOC103872032, LOC103872102, LOC103872347, LOC103872359, LOC103872442, LOC103872457, LOC103872469, LOC103872507, LOC103872777, LOC103872778, LOC103872988,
LOC103873045, LOC103873064, LOC103873085, LOC103873176, LOC103873177, LOC103873334, LOC103873391, LOC103873486, LOC103873530, LOC103873593, LOC103873620, LOC103873643, LOC103873870, LOC103873871, LOC103873934, LOC103873936, LOC103873966, LOC103873989, LOC103874001, LOC103874039, LOC103874049, LOC103874288, LOC103874462, LOC103874536, LOC103874584,
LOC103874617, LOC103874663, LOC103874684, LOC103874872, LOC103874939, LOC103874957, LOC103875013, LOC103875090, LOC103875107, LOC103875145, LOC103875153, LOC103875155, LOC103875268, LOC103875271, LOC103875438, TRNAA-CGC, TRNAA-UGC, TRNAG-GCC, TRNAK-CUU, TRNAK-UUU, TRNAL-CAA, TRNAL-UAA, TRNAP-CGG, TRNAS-GCU, TRNAW-CCA
